Organism: Gymnopilus dilepis. Proteins placed by automatic annotation (unreviewed entries).

Sub-pathway: AMP from adenine
Step 1 of 1: adenine phosphoribosyltransferase (EC 2.4.2.7). Genes: RPS1 (CVT26_001559, A0A409VTI4)
  AMP + diphosphate = 5-phospho-alpha-D-ribose 1-diphosphate + adenine [RHEA:16609]

Sub-pathway: AMP from adenosine
Step 1 of 1: adenosine kinase (EC 2.7.1.20). Genes: CVT26_009122 (A0A409YRG3)
  adenosine + ATP = AMP + ADP + H(+) [RHEA:20824]

Pathway: AMP biosynthesis via salvage pathway (purine metabolism) in Gymnopilus dilepis.
